Oxidative phosphorylation - Apilactobacillus apisilvae
KEGG pathway aapi00190
Organism: Apilactobacillus apisilvae (Prokaryotes > Bacteria > Bacilli > Apilactobacillus)
The steps and any description are KEGG's general ones. This genome's genes are matched to them by orthology.
Class: Metabolism > Energy metabolism

Genes
MOO46_06565: cytochrome ubiquinol oxidase subunit I [K00425; EC 7.1.1.7]
cydB (MOO46_06560): cytochrome d ubiquinol oxidase subunit II [K00426; EC 7.1.1.7]
atpA (MOO46_00645): F0F1 ATP synthase subunit alpha [K02111; EC 7.1.2.2, 7.2.2.1]
atpD (MOO46_00655): F0F1 ATP synthase subunit beta [K02112; EC 7.1.2.2, 7.2.2.1]
MOO46_00650: F0F1 ATP synthase subunit gamma [K02115]
MOO46_00640: F0F1 ATP synthase subunit delta [K02113]
MOO46_00660: F0F1 ATP synthase subunit epsilon [K02114]
atpB (MOO46_00625): F0F1 ATP synthase subunit A [K02108]
atpF (MOO46_00635): F0F1 ATP synthase subunit B [K02109]
atpE (MOO46_00630): F0F1 ATP synthase subunit C [K02110]
MOO46_02085: manganese-dependent inorganic pyrophosphatase [K15986; EC 3.6.1.1]

Modules complete in this genome
F-type ATPase, prokaryotes and chloroplasts (M00157)
